A KEGG organism pathway
Organism: Streptococcus urinalis (Prokaryotes > Bacteria > Bacilli > Streptococcus)
The steps and any description are KEGG's general ones. This genome's genes are matched to them by orthology.

Reaction sequence 1
(1) L-Serine => O-Acetyl-L-serine. L-Serine + Acetyl-CoA <=> O-Acetyl-L-serine + CoA (R00586, EC 2.3.1.30). Catalysed by serine O-acetyltransferase: cysE (NCTC13766_01873).
(2) O-Acetyl-L-serine + Hydrogen sulfide => L-Cysteine. O-Acetyl-L-serine + Hydrogen sulfide <=> L-Cysteine + Acetate (R00897, EC 2.5.1.47). Catalysed by cysteine synthase: cysK (NCTC13766_00469).

Further reactions
* 3'-Phosphoadenylyl sulfate => Adenylyl sulfate. 3'-Phosphoadenylyl sulfate + H2O <=> Adenylyl sulfate + Orthophosphate (R00508, EC 3.1.3.7). Catalysed by bifunctional oligoribonuclease and PAP phosphatase NrnA: nrnA (NCTC13766_00743).
* O-Succinyl-L-homoserine + Hydrogen sulfide => Succinate + L-Homocysteine. O-Succinyl-L-homoserine + Hydrogen sulfide <=> L-Homocysteine + Succinate (R01288, EC 2.5.1.48). Catalysed by cystathionine gamma-synthase: metI_1 (NCTC13766_01695).

This pathway is Sulfur metabolism - Streptococcus urinalis.
KEGG pathway surn00920
Class: Metabolism > Energy metabolism

Sulfur is an essential element for life and the metabolism of organic sulfur compounds plays an important role in the global sulfur cycle. Sulfur occurs in various oxidation states ranging from +6 in sulfate to -2 in sulfide (H2S). Sulfate reduction can occur in both an energy consuming assimilatory pathway and an energy producing dissimilatory pathway. The assimilatory pathway, which is found in a wide range of organisms, produces reduced sulfur compounds for the biosynthesis of S-containing amino acids and does not lead to direct excretion of sulfide. In the dissimilatory pathway, which is restricted to obligatory anaerobic bacterial and archaeal lineages, sulfate (or sulfur) is the terminal electron acceptor of the respiratory chain producing large quantities of inorganic sulfide. Both pathways start from the activation of sulfate by reaction with ATP to form adenylyl sulfate (APS). In the assimilatory pathway APS is converted to 3'-phosphoadenylyl sulfate (PAPS) and then reduced to sulfite, and sulfite is further reduced to sulfide by the assimilatory sulfite reductase. In the dissimilatory pathway APS is directly reduced to sulfite, and sulfite is further reduced to sulfide by the dissimilatory sulfite reductase. The capacity for oxidation of sulfur is quite widespread among bacteria and archaea, comprising phototrophs and chemolithoautotrophs. The SOX (sulfur-oxidation) system is a well-known sulfur oxidation pathway and is found in both photosynthetic and non-photosynthetic sulfur-oxidizing bacteria. Green sulfur bacteria and purple sulfur bacteria carry out anoxygenic photosynthesis with reduced sulfur compounds such as sulfide and elemental sulfur, as well as thiosulfate (in some species with the SOX system), as the electron donor for photoautotrophic growth. In some chemolithoautotrophic sulfur oxidizers (such as Thiobacillus denitrificans), it has been suggested that dissimilatory sulfur reduction enzymes operate in the reverse direction, forming a sulfur oxidation pathway from sulfite to APS and then to sulfate.

Modules complete in this genome
* Cysteine biosynthesis, serine => cysteine (M00021)
